# Secondary metabolism > phenolics > p-coumaroyl-CoA biosynthesis > phenylalanine ammonia lyase activity > phenylalanine ammonia lyase (PAL)

Organism: Triticum aestivum
Source: MapMan bin assignment (PLAZA 5.0)

Genes assigned to this bin (52):
- LOC123044473 (phenylalanine ammonia-lyase-like)
- LOC123044475 (phenylalanine ammonia-lyase-like)
- LOC123046102 (phenylalanine ammonia-lyase-like)
- LOC123046105 (phenylalanine ammonia-lyase-like)
- LOC123046106 (phenylalanine ammonia-lyase-like)
- LOC123046107 (phenylalanine ammonia-lyase-like)
- LOC123046108 (phenylalanine ammonia-lyase-like)
- LOC123052332 (phenylalanine ammonia-lyase-like)
- LOC123052335 (phenylalanine ammonia-lyase-like)
- LOC123052459 (phenylalanine ammonia-lyase-like)
- LOC123053982 (phenylalanine ammonia-lyase-like)
- LOC123053984 (phenylalanine ammonia-lyase-like)
- LOC123053985 (phenylalanine ammonia-lyase-like)
- LOC123053986 (phenylalanine ammonia-lyase-like)
- LOC123057580 (phenylalanine ammonia-lyase-like)
- LOC123064291 (phenylalanine ammonia-lyase-like)
- LOC123073645 (phenylalanine ammonia-lyase-like)
- LOC123073646 (phenylalanine ammonia-lyase-like)
- LOC123088069 (phenylalanine ammonia-lyase-like)
- LOC123105200 (phenylalanine ammonia-lyase-like)
- LOC123105206 (phenylalanine ammonia-lyase-like)
- LOC123105215 (phenylalanine ammonia-lyase-like)
- LOC123105222 (phenylalanine ammonia-lyase-like)
- LOC123105228 (phenylalanine ammonia-lyase-like)
- LOC123113082 (phenylalanine ammonia-lyase-like)
- LOC123113857 (phenylalanine ammonia-lyase-like)
- LOC123127714 (phenylalanine ammonia-lyase-like)
- LOC123127715 (phenylalanine ammonia-lyase)
- LOC123137534 (phenylalanine ammonia-lyase)
- LOC123137535 (phenylalanine ammonia-lyase)
- LOC123137536 (phenylalanine ammonia-lyase)
- LOC123141544 (phenylalanine ammonia-lyase-like)
- LOC123144878 (phenylalanine ammonia-lyase)
- LOC123144879 (phenylalanine ammonia-lyase)
- LOC123180007 (phenylalanine ammonia-lyase-like)
- LOC123180011 (phenylalanine ammonia-lyase-like)
- LOC123180545 (phenylalanine ammonia-lyase-like)
- LOC123187343 (phenylalanine ammonia-lyase-like)
- LOC123188181 (phenylalanine ammonia-lyase-like)
- LOC123188184 (phenylalanine ammonia-lyase-like)
- LOC123188342 (phenylalanine ammonia-lyase-like)
- LOC123189877 (phenylalanine ammonia-lyase-like)
- LOC123189878 (phenylalanine ammonia-lyase-like)
- LOC123189879 (phenylalanine ammonia-lyase-like)
- LOC123189880 (phenylalanine ammonia-lyase-like)
- LOC123191542 (phenylalanine ammonia-lyase-like)
- LOC542819 (phenylalanine ammonia-lyase)
- TraesCS1A03G0089500
- TraesCS1D03G0078800
- TraesCS2B03G0007800
- TraesCS3B03G0063100
- TraesCS5B03G1146900

Identifier: 9.2.1.1.1
Parent bin: Secondary metabolism > phenolics > p-coumaroyl-CoA biosynthesis > phenylalanine ammonia lyase activity
